Protein pupylation in Kocuria varians

Class: Protein modification. Proteins placed by automatic annotation (unreviewed entries).

Other members. Genes: pafA (KVA01_06640, A0A4Y4D3G4), pafA (CIB50_0001743, A0A7D7Q475)
